Organism: Digitaria exilis
Source: MapMan bin assignment (PLAZA 5.0)

Catalytic component PS (2):
Dexi5A01G0012980, Dexi5B01G0013270

Component NCT (2):
Dexi1B01G0025620, Dexi1A01G0026770

Component PEN2 (2):
Dexi5A01G0039490 Dexi5B01G0039160

Component APH1 (2):
Dexi1A01G0011790, Dexi1B01G0011220

MapMan bin: Protein modification > targeting peptide maturation > endomembrane system > gamma secretase complex
Identifier: 18.11.1.5
Parent bin: Protein modification > targeting peptide maturation > endomembrane system
Child terms with annotated genes: Protein modification > targeting peptide maturation > endomembrane system > gamma secretase complex > catalytic component PS (2); Protein modification > targeting peptide maturation > endomembrane system > gamma secretase complex > component NCT (2); Protein modification > targeting peptide maturation > endomembrane system > gamma secretase complex > component PEN2 (2); Protein modification > targeting peptide maturation > endomembrane system > gamma secretase complex > component APH1 (2)
